Lipoprotein biosynthesis (signal peptide cleavage) in Micromonospora craterilacus

Class: Protein modification. Proteins placed by automatic annotation (unreviewed entries).

Other members. Genes: lspA (C1I95_04705, A0A2W2FLK5)
